HS-GAG degradation

Organism: Sus scrofa
Source: Reactome R-SSC-2024096; GO: heparan sulfate proteoglycan catabolic process (GO:0030200)

Inferred computationally, by protein orthology, from the curated human pathway; names of forms and residue numbers follow that pathway's proteins.

Parent pathway: Heparan sulfate/heparin (HS-GAG) metabolism

References, PMID: 15647514

Steps, following the curated links (steps without a link are placed after those that make their inputs):

Reaction 1: proHPSE binds SDC1
HS(6)-SDC1 [plasma membrane] + HPSE [extracellular region] → proHPSE:SDC1 [plasma membrane]
Where:
  HS(6)-SDC1: with O-xylosyl-L-serine
  proHPSE:SDC1 = complex of HPSE, HS(6)-SDC1
References, PMID: 20576607, 24788042
Follows, from another pathway: Some HSPGs are secreted to the plasma membrane (in HS-GAG biosynthesis)
Next: step 2

Reaction 2: proHPSE:SDC1 is delivered to lysosomes
proHPSE:SDC1 [plasma membrane] → proHPSE:SDC1 [lysosomal lumen]
References, PMID: 24788042
Next: step 3

Reaction 3: proHPSE dissociates from HS(6)-SDC1
proHPSE:SDC1 → HPSE + HS(6)-SDC1
Compartment: lysosomal lumen
References, PMID: 24788042
Next: step 5

Reaction 4: HS-GAGs translocate to the lysosome for degradation
HS/HPIN-PGs [plasma membrane] → HS/HPIN-PGs [lysosomal lumen]
Negative regulators: HPSE2:HS/HPIN-PGs [plasma membrane]
Where:
  HS/HPIN-PGs = any of HS(6)-AGRN, HS(6)-GPC1, HS(6)-GPC2, HS(6)-GPC3, HS(6)-GPC4, HS(6)-GPC5, HS(6)-GPC6, HS(6)-SDC1, HS(6)-SDC2, HS(6)-SDC3, HS(6)-SDC4
  HS(6)-AGRN: with O-xylosyl-L-serine
  HS(6)-GPC1: with O-xylosyl-L-serine
  HS(6)-GPC2: with O-xylosyl-L-serine
  HS(6)-GPC3: with O-xylosyl-L-serine
  HS(6)-GPC4: with O-xylosyl-L-serine
  HS(6)-GPC5: with O-xylosyl-L-serine
  HS(6)-GPC6: with O-xylosyl-L-serine
  HS(6)-SDC2: with O-xylosyl-L-serine
  HS(6)-SDC3: with O-xylosyl-L-serine
  HS(6)-SDC4: with O-xylosyl-L-serine
  HPSE2:HS/HPIN-PGs = complex of HPSE2(1-592), HS/HPIN-PGs
References, PMID: 20576607, 15647514
Follows, from another pathway: Some HSPGs are secreted to the plasma membrane (in HS-GAG biosynthesis)
Next: step 5

Reaction 5: Heparanase (HPSE) cleaves heparan sulfate from its proteoglycan (lysosome)
HS/HPIN-PGs [lysosomal lumen] + H2O [lysosomal lumen] → GlcA-Gal-Gal-Xyl-HS proteins [Golgi lumen] + Heparan sulfate chain(1) [lysosomal lumen]
Enzyme or catalyst: HPSE dimer [lysosomal lumen], heparanase activity (EC 3.2.1.166)
Where:
  GlcA-Gal-Gal-Xyl-HS proteins = any of GlcA-Gal-Gal-Xyl-AGRN, GlcA-Gal-Gal-Xyl-GPC1, GlcA-Gal-Gal-Xyl-GPC2, GlcA-Gal-Gal-Xyl-GPC3, GlcA-Gal-Gal-Xyl-GPC4, GlcA-Gal-Gal-Xyl-GPC5, GlcA-Gal-Gal-Xyl-GPC6, GlcA-Gal-Gal-Xyl-SDC1, GlcA-Gal-Gal-Xyl-SDC2, GlcA-Gal-Gal-Xyl-SDC3, GlcA-Gal-Gal-Xyl-SDC4
  GlcA-Gal-Gal-Xyl-AGRN: with O-xylosyl-L-serine
  GlcA-Gal-Gal-Xyl-GPC1: with O-xylosyl-L-serine
  GlcA-Gal-Gal-Xyl-GPC2: with O-xylosyl-L-serine
  GlcA-Gal-Gal-Xyl-GPC3: with O-xylosyl-L-serine
  GlcA-Gal-Gal-Xyl-GPC4: with O-xylosyl-L-serine
  GlcA-Gal-Gal-Xyl-GPC5: with O-xylosyl-L-serine
  GlcA-Gal-Gal-Xyl-GPC6: with O-xylosyl-L-serine
  GlcA-Gal-Gal-Xyl-SDC1: with O-xylosyl-L-serine
  GlcA-Gal-Gal-Xyl-SDC2: with O-xylosyl-L-serine
  GlcA-Gal-Gal-Xyl-SDC3: with O-xylosyl-L-serine
  GlcA-Gal-Gal-Xyl-SDC4: with O-xylosyl-L-serine
  Heparan sulfate chain(1) = beta-D-IdoA-(1->4)-alpha-D-GlcNS6S-(1->4)-beta-D-IdoA2S-(1->4)-alpha-D-GlcNS3S-(1->4)-beta-D-GlcA-(1->3)-beta-D-Gal-(1->3)-beta-D-Gal-(1->4)-beta-D-Xyl(8-)
  HPSE dimer = complex of HPSE(158-543), HPSE(36-109)
References, PMID: 12927802, 10446189, 12441129, 12213822
Next: step 6

Reaction 6: IDUA cleaves iduronate from HS chain
H2O + Heparan sulfate chain(1) → L-Iduronic acid + Heparan sulfate chain(2)
Compartment: lysosomal lumen
Enzyme or catalyst: IDUA, L-iduronidase activity (EC 3.2.1.76)
Where:
  L-Iduronic acid = aldehydo-L-iduronate
  Heparan sulfate chain(2) = alpha-D-GlcNS6S-(1->4)-beta-D-IdoA2S-(1->4)-alpha-D-GlcNS3S-(1->4)-beta-D-GlcA-(1->3)-beta-D-Gal-(1->3)-beta-D-Gal-(1->4)-beta-D-Xyl-yl group
References, PMID: 10466419, 1946389
Next: step 7

Reaction 7: SGSH hydrolyses Heparan sulfate chain(2)
Heparan sulfate chain(2) + 2 H2O → 2 SO4(2-) + Heparan sulfate chain(3)
Compartment: lysosomal lumen
Enzyme or catalyst: SGSH:Ca2+, N-sulfoglucosamine sulfohydrolase activity (EC 3.10.1.1)
Where:
  SO4(2-) = sulfate
  Heparan sulfate chain(3) = alpha-D-GlcN-(1->4)-beta-D-IdoA2S-(1->4)-alpha-D-GlcNS3S-(1->4)-beta-D-GlcA-(1->3)-beta-D-Gal-(1->3)-beta-D-Gal-(1->4)-beta-D-Xyl-yl group
  SGSH:Ca2+ = complex of Ca2+, SGSH
References, PMID: 9285796, 7493035
Next: step 8

Reaction 8: HGSNAT oligomer acetylates Heparan sulfate chain(3)
Ac-CoA [cytosol] + Heparan sulfate chain(3) [lysosomal lumen] → Heparan sulfate chain(4) [lysosomal lumen] + H+ [lysosomal lumen] + CoA-SH [cytosol]
Enzyme or catalyst: HGSNAT oligomer [lysosomal membrane], heparan-alpha-glucosaminide N-acetyltransferase activity (EC 2.3.1.78)
Where:
  Ac-CoA = acetyl-CoA(4-)
  Heparan sulfate chain(4) = alpha-D-GlcNAc-(1->4)-beta-D-IdoA2S-(1->4)-alpha-D-GlcNS3S-(1->4)-beta-D-GlcA-(1->3)-beta-D-Gal-(1->3)-beta-D-Gal-(1->4)-beta-D-Xyl-yl group
  CoA-SH = coenzyme A(4-)
References, PMID: 20650889, 17033958, 16960811
Next: step 9

Reaction 9: NAGLU hydrolyses Heparan sulfate chain(4)
Heparan sulfate chain(4) + H2O → GlcNAc + IdoA2S-GlcNS3S- group
Compartment: lysosomal lumen
Enzyme or catalyst: NAGLU(59-743), alpha-N-acetylglucosaminidase activity (EC 3.2.1.50)
Where:
  GlcNAc = aldehydo-N-acetyl-D-glucosamine
  IdoA2S-GlcNS3S- group = beta-D-IdoA2S-(1->4)-alpha-D-GlcNS3S-(1->4)-beta-D-GlcA-(1->3)-beta-D-Gal-(1->3)-beta-D-Gal-(1->4)-beta-D-Xyl-yl group
References, PMID: 16151907, 8776591
Next: step 10

Reaction 10: IDS hydrolyses Heparan sulfate chain(5)
IdoA2S-GlcNS3S- group + H2O → IdoA-GlcNS3S- group + SO4(2-)
Compartment: lysosomal lumen
Enzyme or catalyst: IDS dimer, iduronate-2-sulfatase activity (EC 3.1.6.13)
Where:
  IdoA-GlcNS3S- group = beta-D-IdoA-(1->4)-alpha-D-GlcNS3S-(1->4)-beta-D-GlcA-(1->3)-beta-D-Gal-(1->3)-beta-D-Gal-(1->4)-beta-D-Xyl-yl group
  IDS dimer = complex of IDS(34-455), IDS(456-550), 2 Ca2+
References, PMID: 2122463
Next: step 11

Reaction 11: IDUA hydrolyses Heparan sulfate chain(6)
IdoA-GlcNS3S- group + H2O → L-Iduronic acid + GlcNS3S- group
Compartment: lysosomal lumen
Enzyme or catalyst: IDUA, L-iduronidase activity (EC 3.2.1.76)
Where:
  GlcNS3S- group = alpha-D-GlcNS3S-(1->4)-beta-D-GlcA-(1->3)-beta-D-Gal-(1->3)-beta-D-Gal-(1->4)-beta-D-Xyl-yl group
References, PMID: 10466419, 1946389
Next: step 12

Reaction 12: SGSH hydrolyses Heparan sulfate chain(7)
2 H2O + GlcNS3S- group → GlcN- group + 2 SO4(2-)
Compartment: lysosomal lumen
Enzyme or catalyst: SGSH:Ca2+, N-sulfoglucosamine sulfohydrolase activity (EC 3.10.1.1)
Where:
  GlcN- group = alpha-D-GlcN-(1->4)-beta-D-GlcA-(1->3)-beta-D-Gal-(1->3)-beta-D-Gal-(1->4)-beta-D-Xyl-yl group
References, PMID: 9285796, 7493035
Next: step 13

Reaction 13: HGSNAT oligomer acetylates Heparan chain(1)
Ac-CoA [cytosol] + GlcN- group [lysosomal lumen] → H+ [lysosomal lumen] + CoA-SH [cytosol] + GlcNAc- group [lysosomal lumen]
Enzyme or catalyst: HGSNAT oligomer [lysosomal membrane], heparan-alpha-glucosaminide N-acetyltransferase activity (EC 2.3.1.78)
Where:
  GlcNAc- group = alpha-D-GlcNAc-(1->4)-beta-D-GlcA-(1->3)-beta-D-Gal-(1->3)-beta-D-Gal-(1->4)-beta-D-Xyl(1-)
References, PMID: 20650889, 17033958, 16960811
Next: step 14

Reaction 14: NAGLU hydrolyses heparan chain(2)
H2O + GlcNAc- group → GlcNAc + -R
Compartment: lysosomal lumen
Enzyme or catalyst: NAGLU(59-743), alpha-N-acetylglucosaminidase activity (EC 3.2.1.50)
Where:
  -R = group
References, PMID: 16151907, 8776591
Leads on, in another pathway, to: GUSB tetramer hydrolyses CS/HS precursor (in CS/DS degradation)

Reaction 15: Heparanase 2 (HPSE2) binds heparan sulfate proteoglycans
HPSE2(1-592) + HS/HPIN-PGs → HPSE2:HS/HPIN-PGs
Compartment: plasma membrane
Enzyme or catalyst: HPSE2(1-592), protein sequestering activity
References, PMID: 20576607, 20560209, 20560210, 11027606
Follows, from another pathway: Some HSPGs are secreted to the plasma membrane (in HS-GAG biosynthesis)

Genes (17): AGRN, GPC1, GPC2, GPC3, GPC4, GPC5, GPC6, HPSE, HPSE2, IDS, IDUA, NAGLU, SDC1, SDC2, SDC3, SDC4, SGSH